Fatty acid biosynthesis in Methanoculleus bourgensis MS2
Subsystem of KBase model GCF_000304355.2, a genome-scale metabolic model of Methanoculleus bourgensis MS2. It holds 15 reactions and 5 genes.
The model file names no subsystems; reactions are grouped by the subsystem or pathway that their identifiers have in BiGG, VMH, KEGG or MetaCyc, so a group may be only a fragment of its pathway.

1. biotin-carboxyl-carrier-protein:carbon-dioxide ligase (ADP-forming), EC 6.3.4.14
   ATP + H2CO3 + Holo-[carboxylase] <-> ADP + Phosphate + H+ + Carboxybiotin-carboxyl-carrier protein  (cytosol)
   Genes: BN140_RS09765

2. (3R)-3-Hydroxypalmitoyl-[acyl-carrier-protein]:NADP+ oxidoreductase, EC 1.1.1.100, 2.3.1.85, 2.3.1.86
   NADP + R-3-hydroxypalmitoyl-acyl-carrierprotein- <-> NADPH + 3-oxohexadecanoyl-acp  (cytosol)
   Genes: BN140_RS10455

3. (3R)-3-Hydroxydodecanoyl-[acyl-carrier-protein]:NADP+ oxidoreductase, EC 1.1.1.100, 2.3.1.85, 2.3.1.86
   NADP + D-3-Hydroxydodecanoyl-[acp] <-> NADPH + 3-oxododecanoyl-acp  (cytosol)
   Genes: BN140_RS10455

4. (3R)-3-Hydroxydecanoyl-[acyl-carrier-protein]:NADP+ oxidoreductase, EC 1.1.1.100, 2.3.1.85, 2.3.1.86
   NADP + (R)-3-Hydroxydecanoyl-[acyl-carrier protein] <-> NADPH + H+ + 3-oxodecanoyl-acp  (cytosol)
   Genes: BN140_RS10455

5. (3R)-3-Hydroxyhexanoyl-[acyl-carrier-protein]:NADP+ oxidoreductase, EC 1.1.1.100, 2.3.1.85, 2.3.1.86
   NADP + D-3-Hydroxyhexanoyl-[acp] <-> NADPH + 3-Oxohexanoyl-[acp]  (cytosol)
   Genes: BN140_RS10455

6. fatty-acid--CoA ligase (hexadecenoate), peroxisomal
   ATP + CoA + hexadecenoate -> PPi + AMP + Hexadecenoyl-CoA  (cytosol)
   Genes: BN140_RS05380 and BN140_RS10470 and BN140_RS06765

7. (3R)-3-Hydroxybutanoyl-[acyl-carrier protein]:NADP+ oxidoreductase, EC 1.1.1.100, 2.3.1.85, 2.3.1.86
   NADP + (R)-3-Hydroxybutanoyl-[acyl-carrier protein] <-> NADPH + Acetoacetyl-ACP  (cytosol)
   Genes: BN140_RS10455

8. FabH, EC 2.3.1.180
   CoA + CO2 + Acetoacetyl-ACP -> Acetyl-CoA + Malonyl-acyl-carrierprotein-  (cytosol)

9. Palmitate:CoA ligase (AMP-forming), EC 6.2.1.3
   ATP + CoA + Palmitate -> PPi + AMP + H+ + Palmitoyl-CoA  (cytosol)
   Genes: BN140_RS05380 and BN140_RS10470 and BN140_RS06765

10. (3R)-3-Hydroxytetradecanoyl-[acyl-carrier-protein]:NADP+ oxidoreductase, EC 1.1.1.100, 2.3.1.85, 2.3.1.86
   NADP + HMA <-> NADPH + 3-oxotetradecanoyl-acp  (cytosol)
   Genes: BN140_RS10455

11. (3R)-3-Hydroxyoctanoyl-[acyl-carrier-protein]:NADP+ oxidoreductase, EC 1.1.1.100, 2.3.1.85, 2.3.1.86
   NADP + (R)-3-Hydroxyoctanoyl-[acyl-carrier protein] <-> NADPH + H+ + 3-oxooctanoyl-acp  (cytosol)
   Genes: BN140_RS10455

12. fatty-acyl-ACP synthase (n-C16:1ACP), mitochondrial
   3 H2O + 3 NADP + CO2 + ACP + Hexadecenoyl-ACP -> 3 NADPH + O2 + 2 H+ + Myristoyl-ACP + Malonyl-acyl-carrierprotein-  (cytosol)

13. fatty-acyl-ACP synthase (n-C14:0ACP), mitochondrial
   H2O + 2 NADP + CO2 + Myristoyl-ACP + ACP -> 2 NADPH + 2 H+ + Dodecanoyl-ACP + Malonyl-acyl-carrierprotein-  (cytosol)

14. fatty-acyl-ACP hydrolase, EC 3.1.2.14
   ocdca + ACP -> H2O + Octadecanoyl-ACP  (cytosol)

15. fatty-acid--CoA ligase (tetradecenoate), peroxisomal
   PPi + AMP + Tetradecenoyl-CoA -> ATP + CoA + tetradecenoate  (cytosol)

Genes: BN140_RS09765, BN140_RS10455, BN140_RS05380, BN140_RS10470, BN140_RS06765